Calvin cycle in Aliicoccus persicus

Class: Carbohydrate biosynthesis. Proteins placed by automatic annotation (unreviewed entries).

Member: transketolase (EC 2.2.1.1). Genes: SAMN05192557_0586 (A0A662Z1Q6)
  D-sedoheptulose 7-phosphate + D-glyceraldehyde 3-phosphate = aldehydo-D-ribose 5-phosphate + D-xylulose 5-phosphate [RHEA:10508]
Member: 1-deoxy-D-xylulose-5-phosphate synthase (EC 2.2.1.7). Genes: dxs (SAMN05192557_0409, A0A662Z3C1)
  D-glyceraldehyde 3-phosphate + pyruvate + H(+) = 1-deoxy-D-xylulose 5-phosphate + CO2 [RHEA:12605]
